One subsystem of EMBL GEMs Nostoc calcicola FACHB 389, a genome-scale metabolic model of Nostoc calcicola FACHB 389: 3 reactions and 6 genes.
The model file names no subsystems; reactions are grouped by the subsystem or pathway that their identifiers have in BiGG, VMH, KEGG or MetaCyc, so a group may be only a fragment of its pathway.

reaction | equation | compartment | EC | gene rule | PMID
Acetoin dehydrogenase | NAD+ + R Acetoin => H+ + NADH + Diacetyl | cytosol | 1.1.1.303 | WP_073640680.1 | -
Acetoin dehydrogenase | NADP+ + R Acetoin => H+ + NADPH + Diacetyl | cytosol | - | WP_073640680.1 | -
HCO3 equilibration reaction | CO2 + H2O <=> H+ + Bicarbonate | cytosol | 4.2.1.1 | WP_073640216.1 or WP_073640959.1 or WP_073640962.1 or WP_073641516.1 or WP_073642674.1 (can also be spontaneous) | -

Subsystem: Butanoate metabolism